A KEGG organism pathway
Organism: Agrilactobacillus fermenti (Prokaryotes > Bacteria > Bacilli > Agrilactobacillus)
Projected from a reference pathway through KEGG orthologs, so not all of it need apply to this organism.

[Reactions]
  dTDP-glucose => dTDP-4-oxo-6-deoxy-D-glucose. dTDP-glucose <=> dTDP-4-oxo-6-deoxy-D-glucose + H2O (R06513, EC 4.2.1.46). Catalysed by dTDP-glucose 4,6-dehydratase: rfbB (ACNAN0_04960).
  UDP-N-acetyl-alpha-D-glucosamine <=> UDP-N-acetyl-D-mannosamine (R00420, EC 5.1.3.14). Catalysed by UDP-N-acetylglucosamine 2-epimerase (non-hydrolysing): wecB (ACNAN0_10645).
  D-Glucose 1-phosphate <=> UDP-glucose. UTP + D-Glucose 1-phosphate <=> Diphosphate + UDP-glucose (R00289, EC 2.7.7.9). Catalysed by UTP--glucose-1-phosphate uridylyltransferase: ACNAN0_03635, galU (ACNAN0_10605).
  N-Acetyl-alpha-D-glucosamine 1-phosphate => UDP-N-acetyl-alpha-D-glucosamine. UTP + N-Acetyl-alpha-D-glucosamine 1-phosphate <=> Diphosphate + UDP-N-acetyl-alpha-D-glucosamine (R00416, EC 2.7.7.23). Catalysed by bifunctional UDP-N-acetylglucosamine pyrophosphorylase / glucosamine-1-phosphate N-acetyltransferase: glmU (ACNAN0_09975).

[Compounds on the reference map, across all species]
UDP-glucose; UDP-N-acetyl-alpha-D-glucosamine; GDP-mannose; D-Glucose 1-phosphate; CMP-N-acetylneuraminate; UDP-glucuronate; D-Ribulose 5-phosphate; UDP-N-acetyl-D-galactosamine; N-Acetylneuraminate; D-Mannose 6-phosphate; GDP-L-fucose; CDP-glucose; D-Mannose 1-phosphate; N-Acetyl-D-mannosamine; dTDP-4-dehydro-beta-L-rhamnose; dTDP-glucose; Ferricytochrome b5; Ferrocytochrome b5; D-Arabinose 5-phosphate; UDP-N-acetyl-D-mannosamine; 3-Deoxy-D-manno-octulosonate; CDP-4-dehydro-6-deoxy-D-glucose; GDP-4-dehydro-6-deoxy-D-mannose; CDP-abequose; UDP-L-rhamnose; UDP-L-iduronate; GDP-6-deoxy-D-talose; GDP-6-deoxy-D-mannose; dTDP-6-deoxy-beta-L-talose; dTDP-L-rhamnose; N-Glycoloyl-neuraminate; CDP-3,6-dideoxy-D-glucose; CDP-3,6-dideoxy-D-mannose; CMP-N-glycoloylneuraminate; UDP-4-dehydro-6-deoxy-D-glucose; CMP-3-deoxy-D-manno-octulosonate; N-Acetyl-D-mannosamine 6-phosphate; dTDP-4-amino-4,6-dideoxy-D-glucose; CDP-4-dehydro-3,6-dideoxy-D-glucose; dTDP-4-amino-4,6-dideoxy-D-galactose; 3-Deoxy-D-manno-octulosonate 8-phosphate; N-Acetyl-alpha-D-glucosamine 1-phosphate; UDP-N-acetyl-2-amino-2-deoxy-D-glucuronate; UDP-2-acetamido-4-dehydro-2,6-dideoxyglucose; UDP-2-acetamido-4-amino-2,4,6-trideoxy-alpha-D-glucose; Sedoheptulose 7-phosphate; dTDP-4-acetamido-4,6-dideoxy-D-glucose; UDP-N-acetyl-D-mannosaminouronate; N-Acetylneuraminate 9-phosphate; ADP-D-glycero-beta-D-manno-heptose; ADP-L-glycero-beta-D-manno-heptose; dTDP-D-fucose; D-glycero-beta-D-manno-Heptose 7-phosphate; D-glycero-beta-D-manno-Heptose 1-phosphate; D-glycero-beta-D-manno-Heptose 1,7-bisphosphate; dTDP-4-oxo-6-deoxy-D-glucose; dTDP-3-oxo-6-deoxy-D-glucose; dTDP-3-amino-3,6-dideoxy-D-glucose; UDP-N-acetyl-D-galactosaminuronic acid; UDP-L-Ara4N; UDP-L-Ara4FN; UDP-L-Ara4O; Undecaprenyl phosphate alpha-L-Ara4FN; Undecaprenyl phosphate alpha-L-Ara4N; CDP-4-dehydro-3,6-dideoxy-D-glucose epimer; CDP-ascarylose; UDP-4-keto-rhamnose; UDP-2,3-diacetamido-2,3-dideoxy-alpha-D-glucuronate; UDP-2,3-diacetamido-2,3-dideoxy-alpha-D-mannuronate; UDP-2-acetamido-2,6-dideoxy-beta-L-arabino-hexos-4-ulose; D-glycero-alpha-D-manno-Heptose 7-phosphate; D-glycero-alpha-D-manno-Heptose 1,7-bisphosphate; D-glycero-alpha-D-manno-Heptose 1-phosphate; GDP-D-glycero-alpha-D-manno-heptose; dTDP-3-amino-3,6-dideoxy-alpha-D-galactopyranose; dTDP-3-dehydro-6-deoxy-alpha-D-galactopyranose; UDP-4-amino-4,6-dideoxy-N-acetyl-beta-L-altrosamine; UDP-2,4-bis(acetamido)-2,4,6-trideoxy-beta-L-altropyranose; 2,4-Bis(acetamido)-2,4,6-trideoxy-beta-L-altropyranose; Pseudaminic acid; CMP-pseudaminic acid; dTDP-3-acetamido-3,6-dideoxy-alpha-D-galactopyranose; UDP-N,N'-diacetylbacillosamine; UDP-2-acetamido-3-amino-2,3-dideoxy-alpha-D-glucuronate; UDP-2-acetamido-2-deoxy-alpha-D-ribo-hex-3-uluronate; dTDP-4-acetamido-4,6-dideoxy-alpha-D-galactose; N,N'-Diacetyllegionaminate; CMP-N,N'-diacetyllegionaminate; 2,4-Diacetamido-2,4,6-trideoxy-D-mannopyranose; GDP-4-dehydro-3,6-dideoxy-alpha-D-mannose; GDP-beta-L-colitose; GDP-4-amino-4,6-dideoxy-alpha-D-mannose; GDP-4-acetamido-4,6-dideoxy-alpha-D-mannose; dTDP-alpha-D-fucofuranose; UDP-2-acetamido-2,6-dideoxy-beta-L-talose; UDP-2-acetamido-2,6-dideoxy-beta-L-lyxo-4-hexulose; UDP-N-acetyl-beta-L-fucosamine; 3-Deoxy-D-glycero-D-galacto-non-2-ulopyranosonate; 3-Deoxy-D-glycero-D-galacto-non-2-ulopyranosonate 9-phosphate; CMP-3-deoxy-D-glycero-D-galacto-non-2-ulopyranosonate; UDP-2-acetamido-2-deoxy-alpha-D-galacturonamide; UDP-2,3-dideoxy-2-acetamido-3-acetamidino-alpha-D-mannuronic acid; UDP-2-acetamido-4-(D-alanylamino)-2,4,6-trideoxy-alpha-D-glucopyranose; UDP-2-acetamido-4-(D-alanylamino)-2,4,6-trideoxy-alpha-D-mannopyranose; 2-Acetamido-4-(D-alanylamino)-2,4,6-trideoxy-D-mannopyranose; 5-N-Acetyl-7-N-(D-alanyl)-legionaminic acid; CMP-5-N-acetyl-7-N-(D-alanyl)-legionaminic acid; UDP-2,4-diacetamido-2,4,6-trideoxy-beta-L-idose; UDP-2,4-diacetamido-2,4,6-trideoxy-beta-L-gulose; 2,4-Diacetamido-2,4,6-trideoxy-beta-L-gulose; 5,7-Diacetamido-3,5,7,9-tetradeoxy-L-glycero-D-galacto-non-2-ulosonic acid; CMP-5,7-diacetamido-3,5,7,9-tetradeoxy-L-glycero-D-galacto-non-2-ulosonic acid; dTDP-3-acetamido-3,6-dideoxy-alpha-D-glucose; UDP-2-acetamido-2,6-dideoxy-alpha-D-galactose; UDP-2-acetamido-2,6-dideoxy-alpha-D-glucose; UDP-2,6-dideoxy-2-acetamidino-beta-L-galactose; UDP-4-amino-4,6-dideoxy-N-acetyl-beta-L-idosamine; GDP-N-formyl-alpha-D-perosamine; UDP-2-acetamido-4-amino-2,4,6-trideoxy-D-galactose; UDP-2-acetamido-2-deoxy-L-altruronic acid; UDP-N-acetyl-alpha-D-xylosamine; UDP-yelosamine

This pathway is O-Antigen nucleotide sugar biosynthesis - Agrilactobacillus fermenti.
KEGG pathway afk00541
Class: Metabolism > Glycan biosynthesis and metabolism

[Related pathways]
  Pentose phosphate pathway; Fructose and mannose metabolism; Amino sugar and nucleotide sugar metabolism
